Organism: Setaria italica
Source: MapMan bin assignment (PLAZA 5.0)

Genes assigned to this bin (4):
Seita.5G135100, Seita.5G311800, Seita.3G173500, Seita.4G072100

MapMan bin: Cytoskeleton organisation > microfilament network > actin polymerisation > profilin actin nucleation protein
Identifier: 20.2.2.3
Parent bin: Cytoskeleton organisation > microfilament network > actin polymerisation
